N(7)-methylguanine-tRNA biosynthesis in Rodentibacter ratti

Class: tRNA modification. Proteins placed by automatic annotation (unreviewed entries).

Member: tRNA (guanine(46)-N(7))-methyltransferase (EC 2.1.1.33). Genes: trmB (BKG92_08615, A0A1V3KVH4)
  guanosine(46) in tRNA + S-adenosyl-L-methionine = N(7)-methylguanosine(46) in tRNA + S-adenosyl-L-homocysteine [RHEA:42708]
